D-Amino acid metabolism - Chlamydia crocodili
KEGG pathway ccrd00470
Organism: Chlamydia crocodili (Prokaryotes > Bacteria > Chlamydiota > Chlamydia)
Derived from the reference map by orthology, which does not show that the pathway is active here.
Only part of this genome's gene assignments is listed here.
Class: Metabolism > Metabolism of other amino acids

Reactions
* D-Alanine => D-Alanyl-D-alanine. ATP + 2 D-Alanine <=> ADP + Orthophosphate + D-Alanyl-D-alanine (R01150, EC 6.3.2.4). Catalysed by D-alanine-D-alanine ligase: H9Q19_01610.
* D-Glutamate => UDP-N-acetylmuramoyl-L-alanyl-D-glutamate. ATP + UDP-N-acetylmuramoyl-L-alanine + D-Glutamate <=> ADP + Orthophosphate + UDP-N-acetylmuramoyl-L-alanyl-D-glutamate (R02783, EC 6.3.2.9). Catalysed by UDP-N-acetylmuramoylalanine--D-glutamate ligase: H9Q19_01630.
* LL-2,6-Diaminoheptanedioate <=> meso-2,6-Diaminoheptanedioate (R02735, EC 5.1.1.7). Catalysed by diaminopimelate epimerase: H9Q19_03600.
